A KEGG organism pathway
Organism: Alexandromys fortis (reed vole) (Eukaryotes > Animals > Mammals > Rodents)
The steps and any description are KEGG's general ones. This genome's genes are matched to them by orthology.

Interactions and regulation (reference wiring, genes placed by orthology)
- Key: -> activation, -| inhibition, => induced expression, =| repressed expression, --- binding, -+- dissociation, ..> indirect effect, -/- lost interaction, ... state change.
- Tlr4/Tlr2 -> Myd88/126496436 [MYD88]
- Tlr4/Tlr2 -> Nos2 (indirect effect)
- Myd88/126496436 [MYD88] -> Irak1/Irak4
- Irak1/Irak4 -> Traf6
- Traf6 -> the complex of Tab2/126515732 [MAP3K7IP1] + Map3k7
- the complex of Tab2/126515732 [MAP3K7IP1] + Map3k7 -> Nfkbib/Nfkbia (phosphorylation, indirect effect)
- Nfkbib/Nfkbia -+- Nfkb1/Rela
- Nfkb1/Rela => Il1a; Il1b; Il12a/Il12b; Tnf
- Nos2 -> Nitric oxide
- Il4 -| Nos2 (indirect effect)
- Il10 -| Nos2 (indirect effect)
- C3 --- Itgam/Itgb2/126513667 [ITGB2]
- Itgam/Itgb2/126513667 [ITGB2] -> Ptgs2 (indirect effect)
- Ptgs2 -> Prostaglandin E2
- Tgfb1/Tgfb2/Tgfb3 -| Nos2 (indirect effect)
- Fcgr1a group (Fcgr1a, Fcgr2a, 126496491 [FCGR2A], 126496539 [FCGR2A], 126511150 [FCGR3]) -> Mapk12 group (Mapk12, Mapk11, Mapk13, Mapk14); Ptgs2 (indirect effect)
- Mapk12 group => Nos2; Il12a/Il12b
- Eef1a1/Eef1a2/126487441 [EEF1A] -> Ptpn6
- Ptpn6 -| Mapk1/Mapk3; Jak1/Jak2 (dephosphorylation)
- Mapk1/Mapk3 -> 126486651 [ELK1]/126487478 [ELK1]; Jun (phosphorylation)
- 126486651 [ELK1]/126487478 [ELK1] => Fos
- Jak1/Jak2 -> Stat1 (phosphorylation)
- Stat1 => Nos2; Il12a/Il12b; 126494845 [MHC2] group (126494845 [MHC2], 126494850 [MHC2], 126494852 [MHC2], 126494853 [MHC2], 126494854 [MHC2], 126494856 [MHC2], 126494857 [MHC2], 126494858 [MHC2], 126495602 [MHC2], 126495603 [MHC2], 126495604 [MHC2], 126496141 [MHC2], 126499777 [MHC2], 126499785 [MHC2], 126499788 [MHC2], 126499795 [MHC2], 126500662 [MHC2], 126502560 [MHC2], 126502685 [MHC2])
- N-Acylsphingosine -| Prkcb
- N-Acylsphingosine -| Mapk1/Mapk3 (indirect effect)
- Prkcb -> the complex of Ncf2 + Ncf4 + Ncf1
- Prkcb -> Mapk1/Mapk3 (phosphorylation)
- the complex of Ncf2 + Ncf4 + Ncf1 -+- the complex of 126496058 [CYBB] + Cyba
- Ifng --- the complex of Ifngr1 + Ifngr2
- the complex of Ifngr1 + Ifngr2 --- Jak1/Jak2

Genes
- Nfkb1 (126502367): nuclear factor NF-kappa-B p105 subunit [K02580]
- Nfkbib (126486793): NF-kappa-B inhibitor beta isoform X1 [K02581]
- Tnf (126494877): tumor necrosis factor [K03156]
- Traf6 (126504640): TNF receptor-associated factor 6 [K03175; EC 2.3.2.27]
- 126487441: elongation factor 1-alpha 1-like [K03231]
- Eef1a1 (126491245): elongation factor 1-alpha 1 [K03231]
- Eef1a2 (126507058): elongation factor 1-alpha 2 [K03231]
- C3 (126490398): complement C3 isoform X1 [K03990]
- Mapk1 (126489023): mitogen-activated protein kinase 1 [K04371; EC 2.7.11.24]
- Mapk3 (126515955): mitogen-activated protein kinase 3 [K04371; EC 2.7.11.24]
- 126486651: ETS domain-containing protein Elk-1 [K04375]
- 126487478: ETS domain-containing protein Elk-1-like [K04375]
- Fos (126515189): protein c-Fos [K04379]
- Il1a (126496717): interleukin-1 alpha isoform X1 [K04383]
- 126515732: TAK1-binding protein 1 [K04403]
- Tab2 (126513299): TAK1-binding protein 2 [K04404]
- Map3k7 (126503643): mitogen-activated protein kinase kinase kinase 7 isoform X1 [K04427; EC 2.7.11.25]
- Mapk12 (126492719): mitogen-activated protein kinase 12 isoform X1 [K04441; EC 2.7.11.24]
- Mapk11 (126492755): mitogen-activated protein kinase 11 isoform X1 [K04441; EC 2.7.11.24]
- Mapk13 (126501977): mitogen-activated protein kinase 13 isoform X1 [K04441; EC 2.7.11.24]
- Mapk14 (126502008): mitogen-activated protein kinase 14 isoform X1 [K04441; EC 2.7.11.24]
- Jak2 (126511730): tyrosine-protein kinase JAK2 [K04447; EC 2.7.10.2]
- Jun (126497948): transcription factor Jun [K04448]
- Il1b (126496850): interleukin-1 beta [K04519]
- Ifng (126515663): interferon gamma [K04687]
- 126496436: myeloid differentiation primary response protein MyD88 [K04729]
- Myd88 (126501081): myeloid differentiation primary response protein MyD88 [K04729]
- Irak1 (126490221): interleukin-1 receptor-associated kinase 1 isoform X1 [K04730; EC 2.7.11.1]
- Irak4 (126492812): interleukin-1 receptor-associated kinase 4 isoform X1 [K04733; EC 2.7.11.1]
- Nfkbia (126499590): NF-kappa-B inhibitor alpha [K04734]
- Rela (126498562): transcription factor p65 isoform X1 [K04735]
- Ifngr1 (126511927): interferon gamma receptor 1 [K05132]
- Ifngr2 (126515265): interferon gamma receptor 2 [K05133]
- Il12a (126504946): interleukin-12 subunit alpha [K05406]
- Il12b (126499523): interleukin-12 subunit beta [K05425]
- Il4 (126510971): interleukin-4 [K05430]
- Il10 (126505054): interleukin-10 [K05443]
- Ptpn6 (126514923): tyrosine-protein phosphatase non-receptor type 6 isoform X1 [K05697; EC 3.1.3.48]
- Itgb1 (126488541): integrin beta-1 [K05719]
- Itgam (126515976): integrin alpha-M isoform X1 [K06461]
- 126511150: low affinity immunoglobulin gamma Fc region receptor III-A-like [K06463]
- Itgb2 (126502148): integrin beta-2 [K06464]
- 126513667: integrin beta-2-like protein [K06464]
- 126496491: low affinity immunoglobulin gamma Fc region receptor III-like [K06472]
- 126496539: low affinity immunoglobulin gamma Fc region receptor III-like [K06472]
- Fcgr2a (126511151): low affinity immunoglobulin gamma Fc region receptor II-a [K06472]
- Itga4 (126487664): integrin alpha 4 [K06483]
- Fcgr1a (126490040): high affinity immunoglobulin gamma Fc receptor I isoform X1 [K06498]
- 126494845: rano class II histocompatibility antigen, A beta chain-like [K06752]
- 126494850: H-2 class II histocompatibility antigen, E-D beta chain-like isoform X1 [K06752]
- 126494852: H-2 class II histocompatibility antigen, E-U alpha chain [K06752]
- 126494853: HLA class II histocompatibility antigen, DO beta chain-like [K06752]
- 126494854: rano class II histocompatibility antigen, B-1 beta chain-like isoform X1 [K06752]
- 126494856: H-2 class II histocompatibility antigen, A-R alpha chain-like [K06752]
- 126494857: H-2 class II histocompatibility antigen, A-F alpha chain-like [K06752]
- 126494858: HLA class II histocompatibility antigen, DR beta 5 chain-like [K06752]
- 126495602: rano class II histocompatibility antigen, A beta chain [K06752]
- 126495603: H-2 class II histocompatibility antigen, A-F alpha chain-like [K06752]
- 126495604: H-2 class II histocompatibility antigen, A-R alpha chain-like [K06752]
- 126496141: rano class II histocompatibility antigen, A beta chain-like [K06752]
- 126499777: class II histocompatibility antigen, M alpha chain [K06752]
- 126499785: HLA class II histocompatibility antigen, DO alpha chain [K06752]
- 126499788: HLA class II histocompatibility antigen, DP beta 1 chain-like [K06752]
- 126499795: RLA class II histocompatibility antigen, DP alpha-1 chain [K06752]
- 126500662: rano class II histocompatibility antigen, B-1 beta chain-like [K06752]
- 126502560: HLA class II histocompatibility antigen, DO beta chain isoform X1 [K06752]
- 126502685: class II histocompatibility antigen, M beta 1 chain [K06752]
- Cyba (126515561): cytochrome b-245 light chain [K08009]
- Ncf2 (126497365): neutrophil cytosol factor 2 [K08010]
- Ncf1 (126516028): neutrophil cytosol factor 1 [K08011]
- Ncf4 (126515818): neutrophil cytosol factor 4 [K08012]
- Tlr2 (126511616): toll-like receptor 2 [K10159]
- Tlr4 (126507954): toll-like receptor 4 [K10160]
- Jak1 (126497894): tyrosine-protein kinase JAK1 [K11217; EC 2.7.10.2]
- Stat1 (126511873): signal transducer and activator of transcription 1-alpha/beta [K11220]
- Ptgs2 (126514187): prostaglandin G/H synthase 2 [K11987; EC 1.14.99.1]
- Nos2 (126492340): nitric oxide synthase, inducible isoform X1 [K13241; EC 1.14.13.39]
- Tgfb1 (126494578): transforming growth factor beta-1 proprotein [K13375]
- Tgfb2 (126505361): transforming growth factor beta-2 proprotein isoform X1 [K13376]
- Tgfb3 (126507732): transforming growth factor beta-3 proprotein [K13377]
- Prkcb (126502354): protein kinase C beta type isoform X1 [K19662; EC 2.7.11.13]
- 126496058: cytochrome b-245 heavy chain-like [K21421; EC 1.-.-.-]

This pathway is Leishmaniasis - Alexandromys fortis (reed vole).
KEGG pathway mfot05140
Class: Human Diseases > Infectious disease: parasitic
